EMBL GEMs Legionella fallonii LLAP 10: Pyruvate metabolism
Organism: Legionella fallonii LLAP 10
8 reactions and 12 genes.
The model file names no subsystems; reactions are grouped by the subsystem or pathway that their identifiers have in BiGG, VMH, KEGG or MetaCyc, so a group may be only a fragment of its pathway.

1. Acetate kinase, EC 2.7.2.15
   Acetate + ATP <-> Acetyl phosphate + ADP  (cytosol)
   Genes: WP_045096777.1 or WP_045097774.1

2. Phosphotransacetylase, EC 2.3.1.8
   Acetyl-CoA + Phosphate <-> Acetyl phosphate + Coenzyme A  (cytosol)
   Genes: WP_045096776.1

3. Acetyl-CoA synthetase, EC 6.2.1.1
   Acetate + ATP + Coenzyme A -> Acetyl-CoA + AMP + Diphosphate  (cytosol)
   Genes: WP_045094506.1 or WP_045095881.1

4. D-Lactaldehyde NAD+ oxidoreductase (glutathione-formylating)
   Reduced glutathione + D-Lactaldehyde + Nicotinamide adenine dinucleotide <-> H+ + (R)-S-Lactoylglutathione + Nicotinamide adenine dinucleotide - reduced  (cytosol)
   Genes: WP_045094415.1

5. D-lactate dehydrogenase, EC 1.1.1.28
   D-Lactate + Nicotinamide adenine dinucleotide <-> H+ + Nicotinamide adenine dinucleotide - reduced + Pyruvate  (cytosol)
   Genes: WP_084602080.1

6. Oxaloacetate decarboxylase, EC 4.1.1.3
   H+ + Oxaloacetate -> CO2 + Pyruvate  (cytosol)
   Genes: WP_045096423.1 or WP_045096455.1

7. Alcohol dehydrogenase  reverse rxn  acetaldehyde   ethanol, EC 1.1.1.71
   Acetaldehyde + H+ + Nicotinamide adenine dinucleotide - reduced -> Ethanol + Nicotinamide adenine dinucleotide  (cytosol)
   Genes: WP_045096383.1 or WP_045096764.1

8. Alcohol dehydrogenase (ethanol), EC 1.1.1.71
   Ethanol + Nicotinamide adenine dinucleotide <-> Acetaldehyde + H+ + Nicotinamide adenine dinucleotide - reduced  (cytosol)
   Genes: WP_045094415.1 or WP_045095958.1 or WP_045096383.1 or WP_045096764.1